Tetrahydrofolate interconversion in Nitrospirillum iridis

Class: One-carbon metabolism. Proteins placed by automatic annotation (unreviewed entries).

Member: glycine hydroxymethyltransferase (EC 2.1.2.1); D-alanine 2-hydroxymethyltransferase (EC 2.1.2.7). Genes: glyA (FHS74_000792, A0A7X0AX27)
  (6R)-5,10-methylene-5,6,7,8-tetrahydrofolate + glycine + H2O = (6S)-5,6,7,8-tetrahydrofolate + L-serine [RHEA:15481]
  (6R)-5,10-methylene-5,6,7,8-tetrahydrofolate + D-alanine + H2O = 2-methylserine + (6S)-5,6,7,8-tetrahydrofolate [RHEA:10064]
Member: methylenetetrahydrofolate reductase (NADH) (EC 1.5.1.54); methylenetetrahydrofolate reductase [NAD(P)H] (EC 1.5.1.20). Genes: FHS74_004441 (A0A7X0B1B9), FHS74_005844 (A0A7X0B3U7)
  (6S)-5-methyl-5,6,7,8-tetrahydrofolate + NAD(+) = (6R)-5,10-methylene-5,6,7,8-tetrahydrofolate + NADH + H(+) [RHEA:19821]
Member: methenyltetrahydrofolate cyclohydrolase (EC 3.5.4.9); methylenetetrahydrofolate dehydrogenase (NADP(+)) (EC 1.5.1.5). Genes: folD (FHS74_001461, A0A7X0AX35), folD (FHS74_005841, A0A7X0B4H4)
  (6R)-5,10-methenyltetrahydrofolate + H2O = (6R)-10-formyltetrahydrofolate + H(+) [RHEA:23700]
  (6R)-5,10-methylene-5,6,7,8-tetrahydrofolate + NADP(+) = (6R)-5,10-methenyltetrahydrofolate + NADPH [RHEA:22812]
